Carbohydrates and related molecules in Nostoc calcicola FACHB 389
Subsystem of EMBL GEMs Nostoc calcicola FACHB 389, a genome-scale metabolic model of Nostoc calcicola FACHB 389. It holds 5 reactions and 3 genes.
The model file names no subsystems; reactions are grouped by the subsystem or pathway that their identifiers have in BiGG, VMH, KEGG or MetaCyc, so a group may be only a fragment of its pathway.

1. Aldehyde dehydrogenase  propanal  NAD
   H2O + Nicotinamide adenine dinucleotide + Propanal -> 2 H+ + Nicotinamide adenine dinucleotide - reduced + Propionate (n-C3:0)  (cytosol)
   Genes: WP_073639947.1

2. Aldehyde dehydrogenase  aminoacetaldehyde  NAD
   H2O + Nicotinamide adenine dinucleotide + Aminoacetaldehyde -> Glycine + H+ + Nicotinamide adenine dinucleotide - reduced  (cytosol)
   Genes: WP_073639947.1

3. Aldehyde dehydrogenase  hexanal  NAD, EC 1.2.1.3, 1.2.1.36, 1.2.1.48
   H2O + Nicotinamide adenine dinucleotide + Hexanal -> 2 H+ + Hexanoate (n-C6:0) + Nicotinamide adenine dinucleotide - reduced  (cytosol)
   Genes: WP_073639947.1

4. FORAMD, EC 3.5.1.49
   H2O + Formamide -> Formate + Ammonium  (cytosol)
   Genes: WP_073642044.1

5. B phosphoglucomutase, EC 5.4.2.6
   Beta D glucose 6 phosphate <-> Beta D Glucose 1 phosphate  (cytosol)
   Genes: WP_073640824.1